Gluconeogenesis in Neobacillus massiliamazoniensis

Class: Carbohydrate biosynthesis. Proteins placed by automatic annotation (unreviewed entries).

Member: glucose-6-phosphate isomerase (EC 5.3.1.9). Genes: pgi (BN000_01545, A0A0U1NUB9)
  alpha-D-glucose 6-phosphate = beta-D-fructose 6-phosphate [RHEA:11816]
Member: triose-phosphate isomerase (EC 5.3.1.1). Genes: tpiA (BN000_01382, A0A0U1NTU2)
  D-glyceraldehyde 3-phosphate = dihydroxyacetone phosphate [RHEA:18585]
Member: phosphoenolpyruvate carboxykinase (ATP) (EC 4.1.1.49). Genes: pckA (BN000_04504, A0A0U1P2H6)
  oxaloacetate + ATP = phosphoenolpyruvate + ADP + CO2 [RHEA:18617]
Member: L-serine ammonia-lyase (EC 4.3.1.17). Genes: BN000_00409 (A0A0U1NRD7), sdaAB1 (BN000_04644, A0A0U1P313)
  L-serine = pyruvate + NH4(+) [RHEA:19169]
